3-deoxy-D-manno-octulosonate biosynthesis in Vibrio pectenicida

Class: Carbohydrate biosynthesis. Proteins placed by automatic annotation (unreviewed entries).

Sub-pathway: 3-deoxy-D-manno-octulosonate from D-ribulose 5-phosphate
Step 2 of 3: 3-deoxy-8-phosphooctulonate synthase (EC 2.5.1.55). Genes: kdsA (EJA03_01085, A0A3R9G636)
  D-arabinose 5-phosphate + phosphoenolpyruvate + H2O = 3-deoxy-alpha-D-manno-2-octulosonate-8-phosphate + phosphate [RHEA:14053]
